Cysteine Metabolism in Psychrobacter arcticus 273 4
Subsystem of EMBL GEMs Psychrobacter arcticus 273 4, a genome-scale metabolic model of Psychrobacter arcticus 273 4. It holds 12 reactions and 13 genes.
The model file names no subsystems; reactions are grouped by the subsystem or pathway that their identifiers have in BiGG, VMH, KEGG or MetaCyc, so a group may be only a fragment of its pathway.

- Cys-Gly + H2O => L-Cysteine + Glycine in the cytosol. Alanyl aminopeptidase (cys-gly) (EC 3.4.13.18), encoded by WP_011279356.1 or WP_011280743.1 or WP_041757982.1.
- L-Cysteine + H2O => Hydrogen sulfide + Ammonium + Pyruvate in the cytosol. Cysteine Desulfhydrase (EC 4.4.1.8), encoded by WP_011280072.1 or WP_011280868.1.
- O-Acetyl-L-serine + Hydrogen sulfide => Acetate + L-Cysteine + H+ in the cytosol. Cysteine synthase (EC 2.5.1.65), encoded by WP_011279653.1.
- L-Cysteine => L-Alanine + Sulfur in the cytosol. Cysteine desulfurase, encoded by WP_011280743.1.
- ATP + GTP + H2O + Sulfate => Adenosine 5'-phosphosulfate + GDP + Phosphate + Diphosphate in the cytosol. Sulfate adenyltransferase (EC 2.7.7.4), encoded by WP_011279689.1.
- Adenosine 5'-phosphosulfate + ATP => ADP + H+ + 3'-Phosphoadenylyl sulfate in the cytosol. Adenylyl-sulfate kinase (EC 2.7.1.25), encoded by WP_011279935.1.
- 3'-Phosphoadenylyl sulfate + Reduced thioredoxin => 2 H+ + Adenosine 3',5'-bisphosphate + Sulfite + Oxidized thioredoxin in the cytosol. Phosphoadenylyl-sulfate reductase (thioredoxin) (EC 1.8.4.8), encoded by WP_011280340.1 or WP_011281244.1 or (WP_011280340.1 and WP_011281244.1).
- H2O + Adenosine 3',5'-bisphosphate => AMP + Phosphate in the cytosol. 3',5'-bisphosphate nucleotidase (EC 3.1.3.7), no gene assigned.
- 5 H+ + 3 Nicotinamide adenine dinucleotide phosphate - reduced + Sulfite => 3 H2O + Hydrogen sulfide + 3 Nicotinamide adenine dinucleotide phosphate in the cytosol. Sulfite reductase  NADPH2 (EC 1.8.1.2), no gene assigned.
- Glutaredoxin (reduced) + 3'-Phosphoadenylyl sulfate => Glutaredoxin (oxidized) + 2 H+ + Adenosine 3',5'-bisphosphate + Sulfite in the cytosol. Phosphoadenylyl-sulfate reductase (glutaredoxin) (EC 1.8.4.8), encoded by WP_011280340.1 or WP_011280514.1 or (WP_011280340.1 and WP_011280514.1) or (WP_011280340.1 and WP_011280820.1).
- Acetyl-CoA + L-Serine <=> O-Acetyl-L-serine + Coenzyme A in the cytosol. Serine O-acetyltransferase (EC 2.3.1.30), encoded by WP_011280453.1.
- O-Acetyl-L-serine + Thiosulfate => Acetate + S-Sulfo-L-cysteine in the cytosol. O-acetyl-L-serine sulfhydrylase (EC 2.5.1.47), encoded by WP_011279653.1.

Genes: WP_011279935.1, WP_011279356.1, WP_011280743.1, WP_041757982.1, WP_011280072.1, WP_011280868.1, WP_011279653.1, WP_011280340.1, WP_011281244.1, WP_011280514.1, WP_011280820.1, WP_011279689.1, WP_011280453.1